Clusters of the STRING functional association network
Organism: Pseudozyma hubeiensis SY62

Nucleotide-excision repair factor 1 complex, and DNA replication factor A complex: PHSY_000468, PHSY_001021, PHSY_001681, PHSY_002668, PHSY_003357, PHSY_005772, PHSY_002775
Mixed, incl. DNA translocase activity, and DNA helicase, UvrD/REP type: PHSY_003856, PHSY_000677, PHSY_004904, PHSY_003276, PHSY_003442, PHSY_007178
Mixed, incl. Polyketide biosynthetic process, and GATA zinc finger: PHSY_000135, PHSY_000228, PHSY_000946, PHSY_005155, PHSY_006649
Mismatched DNA binding: PHSY_000197, PHSY_000556, PHSY_000863, PHSY_000864, PHSY_001392, PHSY_000865, PHSY_004956, PHSY_005204, PHSY_006513, PHSY_007424, PHSY_006800
MutS domain I, and MutLalpha complex: PHSY_000197, PHSY_000556, PHSY_005204, PHSY_006513, PHSY_007424, PHSY_006800
DNA replication preinitiation complex, and G2/M Checkpoints: PHSY_000193, PHSY_000355, PHSY_000422, PHSY_001373, PHSY_001605, PHSY_001640, PHSY_001859, PHSY_002307, MCM7, PHSY_003104, PHSY_003143, PHSY_000033, PHSY_003868, PHSY_003907, PHSY_000975, PHSY_004508, PHSY_001380, PHSY_004828, PHSY_004953, PHSY_004974, PHSY_005329, PHSY_005718, PHSY_006272, PHSY_003076, PHSY_003206, PHSY_007090, PHSY_007048, PHSY_004130, PHSY_004644, PHSY_004679, PHSY_005091, PHSY_005121, PHSY_005809, PHSY_006971
DNA replication preinitiation complex, and CDC6 association with the ORC:origin complex: PHSY_000355, PHSY_001373, PHSY_001640, PHSY_001859, PHSY_002307, MCM7, PHSY_003104, PHSY_003143, PHSY_000033, PHSY_003868, PHSY_003907, PHSY_004508, PHSY_004953, PHSY_005329, PHSY_006272, PHSY_003076, PHSY_007090, PHSY_004130, PHSY_004644, PHSY_004679, PHSY_005091, PHSY_005121, PHSY_006971
MCM domain, and GINS subunit, domain A: PHSY_000355, PHSY_002307, MCM7, PHSY_003104, PHSY_003143, PHSY_000033, PHSY_003868, PHSY_003907, PHSY_004130, PHSY_004679, PHSY_005091, PHSY_005121
MCM domain: PHSY_000355, PHSY_002307, MCM7, PHSY_003104, PHSY_003868, PHSY_003907, PHSY_004130
CDC6 association with the ORC:origin complex, and Regulation of meiotic nuclear division: PHSY_001373, PHSY_001640, PHSY_001859, PHSY_004508, PHSY_005329, PHSY_006272, PHSY_003076, PHSY_007090, PHSY_004644, PHSY_006971
CDC6 association with the ORC:origin complex: PHSY_001373, PHSY_001859, PHSY_007090, PHSY_004644, PHSY_006971
Polo-like kinase mediated events, and Transcriptional Regulation by E2F6: PHSY_000422, PHSY_001380, PHSY_004828, PHSY_005718, PHSY_003206
Base-excision repair, and Double-strand break repair via nonhomologous end joining: PHSY_000766, UNG1, PHSY_001103, PHSY_001366, PHSY_001910, PHSY_002291, PHSY_002791, PHSY_002926, PHSY_003087, PHSY_003167, PHSY_003292, PHSY_003345, PHSY_003612, PHSY_003744, PHSY_004525, PHSY_004568, PHSY_001911, PHSY_002047, PHSY_005690, PHSY_005671, PHSY_006522, PHSY_006964, PHSY_006943, PHSY_007232, NTH1, PHSY_004880, PHSY_006956, PHSY_007498
Double-strand break repair via nonhomologous end joining, and DNA ligase N terminus: PHSY_000766, PHSY_002291, PHSY_002926, PHSY_003345, PHSY_003612, PHSY_003744, PHSY_004568, PHSY_002047, PHSY_005671, PHSY_006522, PHSY_006943, PHSY_006956, PHSY_007498
Non-homologous end-joining, and DNA ligation: PHSY_000766, PHSY_002291, PHSY_003345, PHSY_003744, PHSY_005671, PHSY_006522, PHSY_006943, PHSY_006956
Mixed, incl. SWI/SNF superfamily-type complex, and DNA-binding transcription activator activity: PHSY_000373, PHSY_000847, PHSY_001053, PHSY_002540, PHSY_002739, PHSY_003130, PHSY_003704, PHSY_004033, PHSY_004132, PHSY_004305, PHSY_004427, PHSY_004653, PHSY_004834, PHSY_005029, PHSY_005074, PHSY_005129, PHSY_002183, PHSY_005576, PHSY_005626, PHSY_005620, PHSY_005996, PHSY_002950, PHSY_006308, PHSY_003246, PHSY_006644, PHSY_006816, PHSY_007120, PHSY_007317, PHSY_007356, PHSY_006149
Base-excision repair: UNG1, PHSY_001910, PHSY_002791, PHSY_003087, PHSY_003167, PHSY_004525, PHSY_001911, PHSY_005690, PHSY_006964, PHSY_007232, NTH1
DNA-(apurinic or apyrimidinic site) endonuclease activity: PHSY_001910, PHSY_003167, PHSY_001911, PHSY_006964, NTH1
SUMOylation of DNA damage response and repair proteins, and Condensin complex: PHSY_000714, PHSY_000822, PHSY_001450, PHSY_001643, PHSY_001695, PHSY_002236, PHSY_002990, PHSY_003381, PHSY_004328, PHSY_004388, PHSY_005039, PHSY_005168, PHSY_005619, PHSY_002428, PHSY_002835, PHSY_006710, PHSY_007271, PHSY_007386, PHSY_007107, PHSY_007147
Smc5-Smc6 complex, and Cohesin complex: PHSY_000714, PHSY_000822, PHSY_001450, PHSY_001695, PHSY_002236, PHSY_003381, PHSY_004328, PHSY_004388, PHSY_005039, PHSY_005168, PHSY_005619, PHSY_002428, PHSY_007107, PHSY_007147
Smc5-Smc6 complex: PHSY_000822, PHSY_001450, PHSY_005168, PHSY_002428, PHSY_007107, PHSY_007147
SWI/SNF superfamily-type complex, and SWIB domain: PHSY_000847, PHSY_001053, PHSY_002739, PHSY_004132, PHSY_004427, PHSY_004653, PHSY_004834, PHSY_005129, PHSY_005576, PHSY_005626, PHSY_002950, PHSY_003246, PHSY_006644, PHSY_007120, PHSY_007317, PHSY_007356
Cohesin complex: PHSY_000714, PHSY_001695, PHSY_002236, PHSY_004388, PHSY_005619
Condensin complex: PHSY_001643, PHSY_002990, PHSY_002835, PHSY_006710, PHSY_007271
Mixed, incl. RNA-DNA hybrid ribonuclease activity, and Mitochondrial DNA replication: PHSY_000035, PHSY_000362, PHSY_001899, PHSY_002340, PHSY_002524, PHSY_002525, PHSY_004515, PHSY_005034, PHSY_005474, PHSY_007002, PHSY_006981
RNA-DNA hybrid ribonuclease activity: PHSY_001899, PHSY_002524, PHSY_005474, PHSY_007002, PHSY_006981
SWI/SNF complex, and RSC-type complex: PHSY_000847, PHSY_002739, PHSY_004427, PHSY_004653, PHSY_004834, PHSY_005129, PHSY_005576, PHSY_005626, PHSY_002950, PHSY_006644, PHSY_007120
Regulation of RNA polymerase II transcription preinitiation complex assembly, and Termination of RNA polymerase I transcription: PHSY_000513, PHSY_002808, PHSY_000124, PHSY_007477, PHSY_004479
Mixed, incl. Nucleosome assembly, and Repressor: PHSY_001625, PHSY_002482, PHSY_004022, PHSY_005944, PHSY_006215, PHSY_003041, PHSY_006236, PHSY_006376, PHSY_003568, PHSY_004384, PHSY_006652
CAF-1 complex, and Formation of Senescence-Associated Heterochromatin Foci (SAHF): PHSY_004022, PHSY_006215, PHSY_003041, PHSY_006236, PHSY_003568, PHSY_004384
SWI/SNF complex, and Remodelling complex subunit Rsc/polybromo: PHSY_000847, PHSY_002739, PHSY_004653, PHSY_005129, PHSY_005626
Mixed, incl. Nucleolar ribonuclease P complex, and Glyoxal oxidase N-terminus: PHSY_000889, PHSY_001079, PHSY_001234, PHSY_001497, PHSY_001869, PHSY_002167, PHSY_002192, PHSY_002846, PHSY_002973, TRM5, PHSY_003188, PHSY_003576, PHSY_000240, PHSY_000692, PHSY_004425, PHSY_004700, PHSY_004693, PHSY_004636, PHSY_001619, PHSY_004887, PHSY_005134, PHSY_005088, PHSY_002158, PHSY_005420, PHSY_005685, PHSY_006222, PHSY_006173, PHSY_006629, PHSY_006669, PHSY_003659, PHSY_005649, PHSY_007458
Mixed, incl. Nucleolar ribonuclease P complex, and Glyoxal oxidase N-terminus: PHSY_000889, PHSY_001079, PHSY_001234, PHSY_001869, PHSY_002167, PHSY_002192, PHSY_002846, TRM5, PHSY_003188, PHSY_003576, PHSY_000240, PHSY_000692, PHSY_004425, PHSY_004700, PHSY_004693, PHSY_004636, PHSY_001619, PHSY_004887, PHSY_005134, PHSY_005088, PHSY_002158, PHSY_005420, PHSY_006222, PHSY_006629, PHSY_006669, PHSY_003659, PHSY_005649
Nucleolar ribonuclease P complex, and Glyoxal oxidase N-terminus: PHSY_002167, PHSY_002192, PHSY_002846, PHSY_004700, PHSY_004693, PHSY_001619, PHSY_005134, PHSY_006629, PHSY_006669, PHSY_005649
Nucleolar ribonuclease P complex: PHSY_002167, PHSY_002846, PHSY_004700, PHSY_001619, PHSY_006669
Mixed, incl. Translesion synthesis by POLI, and tRNA N1-guanine methylation: PHSY_000889, PHSY_001079, PHSY_001234, TRM5, PHSY_003188, PHSY_003576, PHSY_000240, PHSY_004425, PHSY_004636, PHSY_005088, PHSY_005420, PHSY_006222
Mixed, incl. Kinetochore adaptor activity, and Glyoxal oxidase N-terminus: PHSY_003188, PHSY_003576, PHSY_004636, PHSY_005088, PHSY_005420, PHSY_006222
Mixed, incl. Expansin/pollen allergen, DPBB domain, and Zn(2)Cys(6) fungal-type DNA-binding domain: PHSY_001497, PHSY_002973, PHSY_005685, PHSY_006173, PHSY_007458
Mixed, incl. Protein insertion into ER membrane, and Maltose transport: PHSY_000019, PHSY_000597, GET3, PHSY_002546, PHSY_003896, PHSY_004021, PHSY_004547, PHSY_004757, PHSY_005023, PHSY_005472, PHSY_002278, PHSY_007151, GET1, PHSY_004248, PHSY_006723
Protein insertion into ER membrane, and TRC complex: PHSY_000019, GET3, PHSY_004021, PHSY_004757, PHSY_005472, PHSY_002278, PHSY_007151, GET1, PHSY_004248, PHSY_006723
